Organism: Eucalyptus grandis
Source: MapMan bin assignment (PLAZA 5.0)

Genes assigned to this bin (4):
- LOC104440788 (gibberellin 2-beta-dioxygenase)
- LOC104450041 (gibberellin 2-beta-dioxygenase 1)
- LOC104434098 (gibberellin 2-beta-dioxygenase 2)
- LOC104426836 (gibberellin 2-beta-dioxygenase 2)

MapMan bin: Phytohormone action > gibberellin > modification and degradation > gibberellin 2-oxidase (Ga2-Ox)
Identifier: 11.6.3.4
Parent bin: Phytohormone action > gibberellin > modification and degradation
